Organism: Streptomyces palmae. Proteins placed by automatic annotation (unreviewed entries).

Sub-pathway: D-alanine from L-alanine
Step 1 of 1: alanine racemase (EC 5.1.1.1). Genes: E4099_31700 (A0A4Z0FPZ4)
  L-alanine = D-alanine [RHEA:20249]

Pathway: D-alanine biosynthesis (amino-acid biosynthesis) in Streptomyces palmae.
